Protein modification > glycosylation > O-linked glycosylation > hydroxyproline O-linked glycosylation > arabinosyltransferase (XEG113)
Schrenkiella parvula, MapMan bin assignment (PLAZA 5.0)

Identifier: 18.1.2.1.3
Parent bin: Protein modification > glycosylation > O-linked glycosylation > hydroxyproline O-linked glycosylation

Genes assigned to this bin (1):
- Sp4g17820
